# Lipid metabolism > fatty acid metabolism > plastidial fatty acid synthase (ptFAS) system > enoyl-ACP reductase (ER)

Organism: Zea mays
Source: MapMan bin assignment (MapMan store resource 537)

Genes assigned to this bin (3):
- LOC100193519 (Enoyl-[acyl-carrier-protein] reductase [NADH] chloroplastic)
- LOC103644954 (enoyl-[acyl-carrier-protein] reductase [NADH] 1, chloroplastic-like)
- LOC100192829 (Enoyl-[acyl-carrier-protein] reductase [NADH] chloroplastic)

Identifier: 5.1.4.5
Parent bin: Lipid metabolism > fatty acid metabolism > plastidial fatty acid synthase (ptFAS) system
